RNA biosynthesis > RNA polymerase II-dependent transcription > transcription initiation > TFIIa basal transcription factor heterodimer > small subunit
Physcomitrium patens, MapMan bin assignment (MapMan store resource 542)

Identifier: 15.3.3.1.2
Parent bin: RNA biosynthesis > RNA polymerase II-dependent transcription > transcription initiation > TFIIa basal transcription factor heterodimer

Genes assigned to this bin (2):
- pp3c15_13540v3.1
- pp3c9_10830v3.1
